Non-homologous end-joining - Methylocystis rosea
KEGG pathway mros03450
Organism: Methylocystis rosea (Prokaryotes > Bacteria > Alphaproteobacteria > Methylocystis)
Projected from a reference pathway through KEGG orthologs, so not all of it need apply to this organism.
Class: Genetic Information Processing > Replication and repair

Genes:
  EHO51_01485: Ku protein [K10979]
  EHO51_01495: Ku protein [K10979]
  ligD (EHO51_01490): DNA ligase D [K01971; EC 6.5.1.1]
